# Ribosome biogenesis in eukaryotes - Penaeus vannamei (Pacific white shrimp)
KEGG pathway pvm03008
Organism: Penaeus vannamei (Pacific white shrimp) (Eukaryotes > Animals > other Arthropods > Crustaceans)
The steps and any description are KEGG's general ones. This genome's genes are matched to them by orthology.
Class: Genetic Information Processing > Translation

[Genes]
- 113814402: casein kinase II subunit beta isoform X2 [K03115]
- 138859168: casein kinase II subunit beta isoform X1 [K03115]
- CkIIalpha (113812677): casein kinase II subunit alpha isoform X1 [K03097; EC 2.7.11.1]
- Mat89Ba (113809027): nucleolar protein 6 [K14544]
- 113802969: putative ribosomal RNA-processing protein 7 homolog B [K14545]
- 113811655: ribosomal RNA-processing protein 7 homolog A [K14545]
- 138865909: WD repeat-containing protein 43 [K14546]
- 113820943: U3 small nucleolar RNA-associated protein 15 homolog [K14549]
- l(2)k09022 (113811875): HEAT repeat-containing protein 1 [K14550]
- l(2)05287 (113824046): WD repeat-containing protein 75 [K14552]
- wcd (113809140): U3 small nucleolar RNA-associated protein 18 homolog [K14553]
- 113824896: WD repeat-containing protein 36 [K14554]
- 113826253: transducin beta-like protein 3 [K14555]
- 113817648: WD repeat-containing protein 3 [K14556]
- 113827162: U3 small nucleolar RNA-associated protein 6 homolog [K14557]
- 113805050: periodic tryptophan protein 2 homolog [K14558]
- 113827759: U3 small nucleolar ribonucleoprotein protein MPP10 [K14559]
- 113828897: U3 small nucleolar ribonucleoprotein protein IMP3 [K14560]
- 113816679: U3 small nucleolar ribonucleoprotein protein IMP4 [K14561]
- Fib (113813302): rRNA 2'-O-methyltransferase fibrillarin [K14563; EC 2.1.1.-]
- Nop56 (113803266): nucleolar protein 56 [K14564]
- nop5 (113802117): nucleolar protein 58 [K14565]
- hoip (113828659): NHP2-like protein 1 [K12845]
- Nop60B (113800232): H/ACA ribonucleoprotein complex subunit 4 [K11131; EC 5.4.99.-]
- NHP2 (113812758): H/ACA ribonucleoprotein complex subunit 2-like protein [K11129]
- 113826358: probable H/ACA ribonucleoprotein complex subunit 1 [K11128]
- Bka (113828850): rRNA-processing protein FCF1 homolog isoform X2 [K14566]
- 113804709: U3 small nucleolar RNA-associated protein 14 homolog A [K14567]
- drosha (113825476): ribonuclease 3 [K03685; EC 3.1.26.3]
- 113815009: ribosomal RNA small subunit methyltransferase NEP1 [K14568; EC 2.1.1.260]
- 113826254: ribosome biogenesis protein BMS1 homolog [K14569]
- 113812798: RNA cytidine acetyltransferase [K14521; EC 2.3.1.-]
- l(1)G0020 (113826174): RNA cytidine acetyltransferase [K14521; EC 2.3.1.-]
- Rtc1 (113820639): RNA 3'-terminal phosphate cyclase-like protein [K11108]
- Pop1 (113811483): ribonucleases P/MRP protein subunit POP1 [K01164; EC 3.1.26.5]
- Pop4 (113813169): ribonuclease P protein subunit p29 [K03538; EC 3.1.26.5]
- Pop5 (113811259): ribonuclease P/MRP protein subunit POP5 [K03537; EC 3.1.26.5]
- 138867791: ribonuclease P protein subunit p20-like [K14527; EC 3.1.26.5]
- 113830347: ribonuclease P protein subunit p40 [K14530; EC 3.1.26.5]
- 113802078: uncharacterized protein isoform X1 [K14570; EC 3.1.-.-]
- 113820063: putative RNA exonuclease pqe-1 [K14570; EC 3.1.-.-]
- Rexo5 (113822230): uncharacterized protein Rexo5 [K14570; EC 3.1.-.-]
- 113826178: oligoribonuclease, mitochondrial [K13288; EC 3.1.-.-]
- pcm (113800050): 5'-3' exoribonuclease 1 isoform X1 [K12618; EC 3.1.13.-]
- Rat1 (113806395): 5'-3' exoribonuclease 2 homolog [K12619; EC 3.1.13.-]
- Non1 (113805905): nucleolar GTP-binding protein 1 [K06943]
- Ns2 (113812439): uncharacterized protein Ns2 [K14537]
- Ns1 (113805609): guanine nucleotide-binding protein-like 3 homolog [K14538]
- smid (113807865): nuclear valosin-containing protein-like [K14571]
- 113818498: RNA-binding protein 28 [K14573]
- 113816797: RNA-binding protein NOB1 isoform X1 [K11883]
- 113816393: uncharacterized protein [K07936]
- emb (113814257): exportin-1 isoform X1 [K14290]
- Nmd3 (113818963): 60S ribosomal export protein NMD3 [K07562]
- 113803745: nuclear RNA export factor 1 [K14284]
- 113805749: nuclear RNA export factor 1 [K14284]
- Nxt1 (113805246): NTF2-related export protein [K14285]
- eIF6 (113805714): eukaryotic translation initiation factor 6 [K03264]
- Sbds (113802017): ribosome maturation protein SBDS [K14574]
- 113828463: elongation factor-like GTPase 1 [K14536; EC 3.6.5.-]
- Ns3 (113823083): large subunit GTPase 1 homolog [K14539; EC 3.6.1.-]
- 113814461: uncharacterized protein isoform X1 [K14575]
- 113825381: ATPase family gene 2 protein homolog A [K14575]
- Ak6 (113819791): adenylate kinase isoenzyme 6 [K18532; EC 2.7.4.3]
- RIOK1 (113811720): serine/threonine-protein kinase RIO1 [K07178; EC 2.7.11.1]
- RIOK2 (113823676): uncharacterized protein RIOK2 [K07179; EC 2.7.11.1]
- 113822682: large subunit ribosomal RNA [K01982]
- 113801342: 5S ribosomal RNA [K01981]
- 113801344: 5S ribosomal RNA [K01981]
- 113801345: 5S ribosomal RNA [K01981]
- 113801346: 5S ribosomal RNA [K01981]
- 113801353: 5S ribosomal RNA [K01981]
- 113801374: 5S ribosomal RNA [K01981]
- 113801463: 5S ribosomal RNA [K01981]
- 113801487: 5S ribosomal RNA [K01981]
- 113801547: 5S ribosomal RNA [K01981]
- 113801599: 5S ribosomal RNA [K01981]
- 113801612: 5S ribosomal RNA [K01981]
- 113801613: 5S ribosomal RNA [K01981]
- 113801620: 5S ribosomal RNA [K01981]
- 113801621: 5S ribosomal RNA [K01981]
- 113801643: 5S ribosomal RNA [K01981]
- 113801648: 5S ribosomal RNA [K01981]
- 113801718: 5S ribosomal RNA [K01981]
- 113801733: 5S ribosomal RNA [K01981]
- 113801736: 5S ribosomal RNA [K01981]
- 113801737: 5S ribosomal RNA [K01981]
- 113801738: 5S ribosomal RNA [K01981]
- 113801742: 5S ribosomal RNA [K01981]
- 113801748: 5S ribosomal RNA [K01981]
- 113801751: 5S ribosomal RNA [K01981]
- 113801752: 5S ribosomal RNA [K01981]
- 113801753: 5S ribosomal RNA [K01981]
- 113801757: 5S ribosomal RNA [K01981]
- 113801764: 5S ribosomal RNA [K01981]
- 113801768: 5S ribosomal RNA [K01981]
- 113801772: 5S ribosomal RNA [K01981]
- 113801775: 5S ribosomal RNA [K01981]
- 113814418: 5S ribosomal RNA [K01981]
- 113817559: 5S ribosomal RNA [K01981]
- 113821933: 5S ribosomal RNA [K01981]
- 113821943: 5S ribosomal RNA [K01981]
- 113821955: 5S ribosomal RNA [K01981]
- 113821967: 5S ribosomal RNA [K01981]
- 138864894: 5S ribosomal RNA [K01981]
- 138867997: 5S ribosomal RNA [K01981]
- 138868000: 5S ribosomal RNA [K01981]
- 113801531: small nucleolar RNA U3 [K14483]
- 113801536: small nucleolar RNA U3 [K14483]
- 113801540: small nucleolar RNA U3 [K14483]
- 113801542: small nucleolar RNA U3 [K14483]
- 113801544: small nucleolar RNA U3 [K14483]
- 113801711: small nucleolar RNA U3 [K14483]
- 113804092: small nucleolar RNA U3 [K14483]
- 113814415: small nucleolar RNA U3 [K14483]
- 113819016: small nucleolar RNA U3 [K14483]
- 113819017: small nucleolar RNA U3 [K14483]
- 113819018: small nucleolar RNA U3 [K14483]
- 113819019: small nucleolar RNA U3 [K14483]
- 113819020: small nucleolar RNA U3 [K14483]
- 113819021: small nucleolar RNA U3 [K14483]
- 113821949: small nucleolar RNA U3 [K14483]
- 113821954: small nucleolar RNA U3 [K14483]
- 113821956: small nucleolar RNA U3 [K14483]
- 113821957: small nucleolar RNA U3 [K14483]
- 113824165: small nucleolar RNA U3 [K14483]
